Organism: Rattus norvegicus (translated from human by orthology)

Regulation collected from pathway and interaction resources:
1. Stxbp2 activates [this gene product] [HINT, IntAct, SIGNOR; PMID 19804848, 19884660, 33961781, 28265073]
2. A0A0G2JSI8 regulates transcription of [this gene product] [HTRIdb; PMID 20610535]
3. Foxp3 regulates transcription of [this gene product] [HTRIdb; PMID 20554955]
4. Binding partners, no direction known: A0A8I6AQV6 [HINT, HPRD, SPIKE; PMID 10036234, 33961781, 16189514]; A0A8I6GLQ3 [HINT, IntAct; PMID 25910212, 25416956]; A6IH00 [HINT, IntAct; PMID 33961781, 21988832]; A6IS62 [HuRI, IntAct; PMID 25416956, 32296183]; A6JIJ3 [HuRI, InnateDB, IntAct; PMID 25416956, 32296183]; Ccdc184 [HuRI, IntAct; PMID 25416956, 32296183]; Ccnk [HPRD, SPIKE; PMID 16189514, 16713569]; Disc1 [HINT, IntAct; PMID 33961781, 32296183]; Eif1ad [HuRI, IntAct; PMID 25416956, 32296183]; Kat5 [HuRI, IntAct; PMID 25416956, 32296183]; Kifc3 [HuRI, IntAct; PMID 30886144, 32296183]; Ppp1r18 [HuRI, IntAct; PMID 25416956, 32296183]; Psma3 [HPRD, SPIKE; PMID 16169070, 16713569]; Psmc3 [HPRD, SPIKE; PMID 16169070, 16713569]; Sike1 [HINT, HuRI, IntAct; PMID 33961781, 32296183]; Slc38a2 [HPRD, SPIKE; PMID 16169070]; Snap23 [HINT, HPRD, HuRI, InnateDB, IntAct, Lit-BM-17, SPIKE; PMID 10036234, 33961781, 25244094, 16189514, 21900206, 25416956, 32296183, 25748427]; Snap25 [HPRD, HuRI, IntAct, SPIKE; PMID 16169070, 16189514]; Snx3 [HPRD, SPIKE; PMID 16169070]; [this gene product] [HINT, HPRD; PMID 11046156, 16189514]; Stxbp1 [HINT, IntAct; PMID 25910212, 33961781, 25416956]; Taf6l [HPRD, SPIKE; PMID 16189514, 16713569]; Tle5 [HuRI, InnateDB; PMID 25416956]

Target: Stx11
Identifier: A0A0G2K516